A KEGG organism pathway
Organism: Maribacter sp. HTCC2170 (Prokaryotes > Bacteria > Bacteroidota > Maribacter)
Derived from the reference map by orthology, which does not show that the pathway is active here.

Reactions:
epsilon-Caprolactone => 6-Hydroxyhexanoic acid. epsilon-Caprolactone + H2O <=> 6-Hydroxyhexanoic acid (R03751, EC 3.1.1.17). Catalysed by gluconolactonase: FB2170_00750, FB2170_02055.
Cyclohexane => Cyclohexanol. Cyclohexane + Oxygen + NADH + H+ <=> Cyclohexanol + NAD+ + H2O (R06945, EC 1.14.15.3). Catalysed by alkane 1-monooxygenase: FB2170_05910.

The pathway described above: Caprolactam degradation - Maribacter sp. HTCC2170
KEGG pathway fbc00930
Class: Metabolism > Xenobiotics biodegradation and metabolism
